L-methionine biosynthesis via salvage pathway in Oryzicola mucosus

Class: Amino-acid biosynthesis. Proteins placed by automatic annotation (unreviewed entries).

Sub-pathway: L-methionine from S-methyl-5-thio-alpha-D-ribose 1-phosphate
Step 1 of 6: S-methyl-5-thioribose-1-phosphate isomerase (EC 5.3.1.23). Genes: mtnA (ICI42_20680, A0A8J6U052)
  5-(methylsulfanyl)-alpha-D-ribose 1-phosphate = 5-(methylsulfanyl)-D-ribulose 1-phosphate [RHEA:19989]
  5-deoxy-alpha-D-ribose 1-phosphate = 5-deoxy-D-ribulose 1-phosphate [RHEA:61296]
